Pathway: Monobactam biosynthesis - Parabacteroides distasonis
KEGG pathway pdi00261
Organism: Parabacteroides distasonis (Prokaryotes > Bacteria > Bacteroidota > Parabacteroides)
Projected from a reference pathway through KEGG orthologs, so not all of it need apply to this organism.
Class: Metabolism > Biosynthesis of other secondary metabolites

[Reactions]
L-Aspartate => 4-Phospho-L-aspartate. ATP + L-Aspartate <=> ADP + 4-Phospho-L-aspartate (R00480, EC 2.7.2.4). Catalysed by aspartate kinase: BDI_2021, BDI_3936; bifunctional aspartokinase / homoserine dehydrogenase 1: BDI_0261.
Sulfate => Adenylyl sulfate. ATP + Sulfate <=> Diphosphate + Adenylyl sulfate (R00529, EC 2.7.7.4). Catalysed by sulfate adenylyltransferase subunit 1: BDI_0796; sulfate adenylyltransferase subunit 2: BDI_0795.
Pyruvate + L-Aspartate 4-semialdehyde => (2S,4S)-4-Hydroxy-2,3,4,5-tetrahydrodipicolinate. L-Aspartate 4-semialdehyde + Pyruvate <=> (2S,4S)-4-Hydroxy-2,3,4,5-tetrahydrodipicolinate + H2O (R10147, EC 4.3.3.7). Catalysed by 4-hydroxy-tetrahydrodipicolinate synthase: BDI_0801.
(2S,4S)-4-Hydroxy-2,3,4,5-tetrahydrodipicolinate => 2,3,4,5-Tetrahydrodipicolinate. 2,3,4,5-Tetrahydrodipicolinate + NAD+ + H2O <=> (2S,4S)-4-Hydroxy-2,3,4,5-tetrahydrodipicolinate + NADH + H+ (R04198, EC 1.17.1.8). Catalysed by 4-hydroxy-tetrahydrodipicolinate reductase: BDI_2847.
(2S,4S)-4-Hydroxy-2,3,4,5-tetrahydrodipicolinate => 2,3,4,5-Tetrahydrodipicolinate. 2,3,4,5-Tetrahydrodipicolinate + NADP+ + H2O <=> (2S,4S)-4-Hydroxy-2,3,4,5-tetrahydrodipicolinate + NADPH + H+ (R04199, EC 1.17.1.8). Catalysed by 4-hydroxy-tetrahydrodipicolinate reductase: BDI_2847.

[Other genes on the map]
BDI_3269: aspartate-semialdehyde dehydrogenase [K00133; EC 1.2.1.11]
